MapMan bin: RNA biosynthesis > RNA polymerase II-dependent transcription > upstream transcription pausing
Species: Acer truncatum
Database: MapMan bin assignment (PLAZA 5.0)
Identifier: 15.3.7
Parent bin: RNA biosynthesis > RNA polymerase II-dependent transcription
Child terms with annotated genes: RNA biosynthesis > RNA polymerase II-dependent transcription > upstream transcription pausing > regulatory protein (BDR) (1)

RNA biosynthesis > RNA polymerase II-dependent transcription > upstream transcription pausing > regulatory protein (BDR) (1):
Atru.chr7.2327
